GDP-alpha-D-mannose biosynthesis in Rasamsonia emersonii CBS 393.64

Class: Nucleotide-sugar biosynthesis. Proteins placed by automatic annotation (unreviewed entries).

Sub-pathway: alpha-D-mannose 1-phosphate from D-fructose 6-phosphate
Step 1 of 2: mannose-6-phosphate isomerase (EC 5.3.1.8). Genes: T310_7743 (A0A0F4YJA6), T310_6972 (A0A0F4YMJ2)
  D-mannose 6-phosphate = D-fructose 6-phosphate [RHEA:12356]
Step 2 of 2: phosphomannomutase (EC 5.4.2.8). Genes: T310_5316 (A0A0F4YQX9)
  alpha-D-mannose 1-phosphate = D-mannose 6-phosphate [RHEA:11140]

Sub-pathway: GDP-alpha-D-mannose from alpha-D-mannose 1-phosphate (GTP route)
Step 1 of 1: mannose-1-phosphate guanylyltransferase (EC 2.7.7.13). Genes: T310_4255 (A0A0F4YU29)
  alpha-D-mannose 1-phosphate + GTP + H(+) = GDP-alpha-D-mannose + diphosphate [RHEA:15229]
